Organism: Physcomitrella patens
Source: PlantRegMap
Method: promoter scan with the factor's binding motif, no further support

Genes with the motif in their promoter (1445):
Pp3c22_1870, Pp3c12_25990, Pp3c27_7220, Pp3c6_19110, Pp3c13_8740, Pp3c17_23500, Pp3c21_11730, Pp3c2_33410, Pp3c14_12850, Pp3c9_1080, Pp3c19_20920, Pp3c7_3290, Pp3c1_41530, Pp3c2_37860, Pp3c7_7030, Pp3c11_19720, Pp3c7_19830, Pp3c18_17630, Pp3c25_660, Pp3c27_5070, Pp3c4_32180, Pp3c15_23190, Pp3c20_9970, Pp3c20_15730, Pp3c20_20280,
Pp3c6_21850, Pp3c25_6290, Pp3c26_5370, Pp3c13_15020, Pp3c15_19060, Pp3c23_10770, Pp3c7_2540, Pp3c24_10110, Pp3c13_3880, Pp3c7_290, Pp3c19_9270, Pp3c2_17910, Pp3c3_37400, Pp3c12_22360, Pp3c2_32580, Pp3c17_19830, Pp3c23_21570, Pp3c6_25220, Pp3c25_2730, Pp3c10_13690, Pp3c4_17670, Pp3c15_570, Pp3c6_27590, Pp3c10_2570, Pp3c20_20284,
Pp3c11_20260, Pp3c13_16600, Pp3c27_1720, Pp3c13_19650, Pp3c3_20930, Pp3c4_11370, Pp3c7_18380, Pp3c2_38120, Pp3c15_370, Pp3c19_17050, Pp3c3_35620, Pp3c19_20830, Pp3c21_15360, Pp3c1_1860, Pp3c11_26620, Pp3c3_25720, Pp3c14_19420, Pp3c3_7060, Pp3c10_22842, Pp3c19_909, Pp3c2_5450, Pp3c10_16090, Pp3c26_8090, Pp3c1_9580, Pp3c12_10820,
Pp3c9_20950, Pp3c7_550, Pp3c5_3920, Pp3c8_20370, Pp3c26_8600, Pp3c15_8210, Pp3c14_1501, Pp3c5_23900, Pp3c17_9890, Pp3c3_26260, Pp3c18_21770, Pp3c14_13490, Pp3c14_20330, Pp3c13_8820, Pp3c1_7450, Pp3c23_22150, Pp3c15_14980, Pp3c11_9550, Pp3c3_17750, Pp3c20_10110, Pp3c8_10220, Pp3c7_5170, Pp3c1_33440, Pp3c6_5340, Pp3c14_19430,
Pp3c14_3311, Pp3c11_26820, Pp3c8_22780, Pp3c18_17440, Pp3c22_17850, Pp3c25_3420, Pp3c12_6090, Pp3c4_21750, Pp3c15_3800, Pp3c1_26730, Pp3c3_2840, Pp3c2_17070, Pp3c14_14180, Pp3c13_10420, Pp3c2_34520, Pp3c25_580, Pp3c26_10760, Pp3c13_12570, Pp3c26_3230, Pp3c14_2960, Pp3c13_14730, Pp3c9_18520, Pp3c1_28730, Pp3c11_15940, Pp3c11_23960,
Pp3c5_13330, Pp3c9_19700, Pp3c3_10600, Pp3c7_2940, Pp3c19_20210, Pp3c9_17760, Pp3c14_3970, Pp3c17_23520, Pp3c20_10210, Pp3c4_27749, Pp3c12_25630, Pp3c5_11710, Pp3c14_24020, Pp3c13_13320, Pp3c20_15710, Pp3c22_1330, Pp3c14_26480, Pp3c8_4920, Pp3c1_8320, Pp3c21_10540, Pp3c20_23270, Pp3c12_22920, Pp3c27_8200, Pp3c9_8860, Pp3c6_8120,
Pp3c13_3890, Pp3c13_18710, Pp3c8_5880, Pp3c3_23360, Pp3c19_5460, Pp3c22_18780, Pp3c7_12670, Pp3c20_23430, Pp3c8_16170, Pp3c5_3740, Pp3c2_28020, Pp3c22_3220, Pp3c10_20470, Pp3c17_450, Pp3c7_4810, Pp3c23_13750, Pp3c18_1320, Pp3c19_14090, Pp3c4_15210, Pp3c14_20080, Pp3c14_24190, Pp3c4_23970, Pp3c14_17400, Pp3c5_5006, Pp3c5_17850,
Pp3c14_12310, Pp3c7_15070, Pp3c19_1590, Pp3c7_10830, Pp3c6_8240, Pp3c7_24709, Pp3c14_8000, Pp3c2_26550, Pp3c6_25680, Pp3c7_25150, Pp3c6_5840, Pp3c14_10270, Pp3c2_27480, Pp3c21_19630, Pp3c11_19850, Pp3c2_25130, Pp3c11_23510, Pp3c5_18399, Pp3c7_8430, Pp3c11_10950, Pp3c6_20800, Pp3c10_5470, Pp3c3_17780, Pp3c6_12040, Pp3c4_12600,
Pp3c23_6540, Pp3c11_7550, Pp3c13_19440, Pp3c11_17530, Pp3c4_5090, Pp3s877_36, Pp3c16_17990, Pp3c6_11140, Pp3c5_3420, Pp3c12_18460, Pp3c15_17569, Pp3c13_18300, Pp3c16_1280, Pp3c1_34830, Pp3c18_5680, Pp3c14_22510, Pp3c12_11340, Pp3c13_16980, Pp3c6_11380, Pp3c1_12850, Pp3c18_19780, Pp3c2_30960, Pp3c12_20950, Pp3c13_1440, Pp3c1_6470,
Pp3c15_17300, Pp3c20_13310, Pp3c12_9400, Pp3c12_17990, Pp3c9_8100, Pp3c15_1320, Pp3c2_30870, Pp3c7_1440, Pp3c7_10820, Pp3c12_17180, Pp3c22_19630, Pp3c5_14610, Pp3c6_22250, Pp3c25_9140, Pp3c23_21530, Pp3c15_18780, Pp3c12_1700, Pp3c23_9790, Pp3c17_4440, Pp3c14_7770, Pp3c11_1310, Pp3c2_21360, Pp3c10_6970, Pp3s1176_21, Pp3c2_23200,
Pp3c9_3350, Pp3c2_25440, Pp3c22_1880, Pp3c20_10320, Pp3c7_3330, Pp3c10_3520, Pp3c3_880, Pp3c22_21230, Pp3c23_9570, Pp3c21_15210, Pp3c3_12030, Pp3c27_2940, Pp3c10_8380, Pp3c18_15960, Pp3c23_10470, Pp3c1_33120, Pp3c16_16550, Pp3c8_19410, Pp3c3_37470, Pp3c9_1560, Pp3c4_8610, Pp3c16_18920, Pp3c1_22410, Pp3c22_21030, Pp3c17_6060,
Pp3c20_22810, Pp3c9_720, Pp3c16_15060, Pp3c21_15900, Pp3c13_13860, Pp3c17_21370, Pp3c3_12279, Pp3c26_5320, Pp3c7_2660, Pp3c3_37360, Pp3c3_890, Pp3c8_22620, Pp3c3_28930, Pp3c15_7420, Pp3c2_16540, Pp3c25_5710, Pp3c10_11020, Pp3c21_13720, Pp3c7_4830, Pp3c3_22440, Pp3c12_6420, Pp3c3_23650, Pp3c4_1360, Pp3c6_6210, Pp3c19_15700,
Pp3c4_10090, Pp3c8_15640, Pp3c21_13723, Pp3c3_26780, Pp3c10_12270, Pp3c6_29375, Pp3c8_18970, Pp3c23_16670, Pp3c16_3280, Pp3c10_16350, Pp3c5_9530, Pp3c14_11420, Pp3c17_13620, Pp3c12_16420, Pp3c1_370, Pp3c14_16980, Pp3s1097_21, Pp3c21_6790, Pp3c10_4670, Pp3c1_35980, Pp3c1_23900, Pp3c16_9300, Pp3c12_23960, Pp3c6_1480, Pp3c2_35010,
Pp3c23_15250, Pp3c7_23730, Pp3c12_26160, Pp3c1_11050, Pp3c5_12720, Pp3c6_24490, Pp3c19_14100, Pp3c11_11020, Pp3c5_8450, Pp3c24_5990, Pp3c23_13940, Pp3c5_28420, Pp3c10_11430, Pp3c27_4260, Pp3c1_40780, Pp3c16_16480, Pp3c10_19280, Pp3c13_4290, Pp3c19_2600, Pp3c1_33080, Pp3c16_2830, Pp3c20_18340, Pp3c16_15750, Pp3c18_640, Pp3c22_5850,
Pp3c8_16760, Pp3c21_4950, Pp3c9_19720, Pp3c27_5980, Pp3c13_2320, Pp3c11_23370, Pp3c10_2410, Pp3c13_23540, Pp3c7_25180, Pp3c24_5190, Pp3c20_12070, Pp3c25_15300, Pp3c20_16340, Pp3c3_12870, Pp3c20_1020, Pp3c1_26750, Pp3c19_1730, Pp3c25_6990, Pp3c14_11960, Pp3c21_2830, Pp3c23_8960, Pp3c10_16540, Pp3c23_8640, Pp3c1_15310, Pp3c2_37680,
Pp3c9_11160, Pp3c23_10749, Pp3c4_6620, Pp3c3_10260, Pp3c16_19410, Pp3c27_2610, Pp3c25_4290, Pp3c4_17520, Pp3c11_1330, Pp3c17_9170, Pp3c2_35200, Pp3c19_7930, Pp3c22_650, Pp3c1_20790, Pp3c18_6510, Pp3c11_15860, Pp3c20_11960, Pp3c8_17380, Pp3c19_13160, Pp3c13_12390, Pp3c11_5810, Pp3c21_520, Pp3c22_10270, Pp3c7_250, Pp3c18_13870,
Pp3c1_680, Pp3c16_16360, Pp3c1_12630, Pp3c25_7060, Pp3c1_36580, Pp3c2_6690, Pp3c20_13120, Pp3c20_8650, Pp3c16_17020, Pp3c5_10, Pp3c3_9180, Pp3c7_27059, Pp3c2_15020, Pp3c18_8110, Pp3c4_4120, Pp3c7_14590, Pp3c20_14020, Pp3c15_14990, Pp3c12_19070, Pp3c14_12180, Pp3c4_7680, Pp3s34_391, Pp3c7_5080, Pp3c22_3260, Pp3c3_21830,
Pp3c23_1860, Pp3c9_3371, Pp3c13_16840, Pp3c7_1350, Pp3c19_4580, Pp3c1_33790, Pp3c24_19150, Pp3c5_6960, Pp3c11_5840, Pp3c15_8020, Pp3c1_18920, Pp3c9_4200, Pp3c2_15250, Pp3c2_31280, Pp3c4_7560, Pp3c3_8340, Pp3c7_5320, Pp3c8_18050, Pp3c24_2030, Pp3c25_610, Pp3c16_180, Pp3c17_9970, Pp3c19_10230, Pp3c1_15010, Pp3c12_14620,
Pp3c20_160, Pp3c4_12030, Pp3c2_2520, Pp3c9_2830, Pp3c6_13890, Pp3c19_17609, Pp3c16_9600, Pp3c4_11180, Pp3c1_19220, Pp3c2_14069, Pp3c2_18450, Pp3c10_1896, Pp3c16_300, Pp3c12_10830, Pp3c1_21270, Pp3c10_18330, Pp3c4_26070, Pp3c6_13230, Pp3c3_32970, Pp3c1_22360, Pp3c17_14740, Pp3c10_3860, Pp3c10_15120, Pp3c20_8620, Pp3c22_13450,
Pp3c11_14750, Pp3c24_12550, Pp3c27_6310, Pp3c11_1770, Pp3c5_15010, Pp3c15_1070, Pp3c20_2600, Pp3c8_15630, Pp3c11_22260, Pp3c7_3310, Pp3c1_29610, Pp3c11_18720, Pp3c20_6860, Pp3c3_27560, Pp3c6_7560, Pp3c19_11106, Pp3c7_180, Pp3c26_4720, Pp3c13_11580, Pp3c2_28040, Pp3c17_18650, Pp3c18_16280, Pp3s34_350, Pp3c24_1540, Pp3c17_910,
Pp3c24_15540, Pp3c8_17430, Pp3c3_884, Pp3c5_5340, Pp3c9_24150, Pp3c12_22130, Pp3c4_24360, Pp3c20_14, Pp3c14_3280, Pp3c3_5204, Pp3c7_12200, Pp3c3_36100, Pp3c15_7370, Pp3c23_10310, Pp3c21_6470, Pp3c8_1580, Pp3c7_16770, Pp3c23_10020, Pp3c22_11690, Pp3c27_1790, Pp3c7_5920, Pp3c1_14380, Pp3c5_11090, Pp3c15_15760, Pp3c9_5561,
Pp3c14_17270, Pp3c6_24460, Pp3c13_14220, Pp3c20_13658, Pp3c16_11180, Pp3c18_19440, Pp3c1_18250, Pp3c2_4291, Pp3c25_8320, Pp3c4_23050, Pp3c22_1060, Pp3c7_5340, Pp3c21_9380, Pp3c1_41980, Pp3c16_2020, Pp3c6_12520, Pp3c11_17930, Pp3c3_2240, Pp3c7_22090, Pp3c14_3670, Pp3c3_13660, Pp3c3_1020, Pp3c10_12410, Pp3c14_6250, Pp3c18_10570,
Pp3c1_3170, Pp3c17_19910, Pp3c27_4700, Pp3c21_13210, Pp3c27_4530, Pp3c22_14530, Pp3c11_24012, Pp3c2_10230, Pp3c24_6530, Pp3c10_10100, Pp3c5_23890, Pp3c2_11020, Pp3c1_24850, Pp3c5_9670, Pp3c12_9120, Pp3c22_12650, Pp3c2_21970, Pp3c2_590, Pp3c6_7970, Pp3c15_13390, Pp3c23_13630, Pp3c3_26029, Pp3c5_26350, Pp3c25_6408, Pp3c25_12850,
Pp3c18_15700, Pp3s1105_20, Pp3c1_11070, Pp3c18_6100, Pp3c13_6970, Pp3c6_21500, Pp3c14_14860, Pp3c6_23000, Pp3c21_4880, Pp3c2_18560, Pp3c27_1700, Pp3c8_17510, Pp3c7_960, Pp3c2_21130, Pp3c12_11280, Pp3c22_15020, Pp3c11_24200, Pp3c13_12379, Pp3c18_17280, Pp3c7_14180, Pp3c23_17770, Pp3c12_8920, Pp3c13_18320, Pp3c8_11670, Pp3c15_7590,
Pp3c3_27570, Pp3c3_22430, Pp3c20_25, Pp3c14_16830, Pp3c8_16520, Pp3c10_1220, Pp3c14_5800, Pp3c5_5360, Pp3c11_18330, Pp3c20_13220, Pp3c9_20180, Pp3c3_18850, Pp3c22_4480, Pp3c5_22480, Pp3c1_22660, Pp3c21_9690, Pp3c2_30230, Pp3c5_14360, Pp3c26_4450, Pp3c13_13210, Pp3c7_13570, Pp3c8_1940, Pp3c11_22030, Pp3c24_10620, Pp3c7_1040,
Pp3c10_22890, Pp3c1_25090, Pp3c7_15020, Pp3c19_4790, Pp3c4_25210, Pp3c1_560, Pp3c4_12160, Pp3c10_1710, Pp3c8_20380, Pp3c9_17580, Pp3c9_24180, Pp3c2_27090, Pp3c9_3240, Pp3c15_16010, Pp3c23_19630, Pp3s959_40, Pp3c6_18430, Pp3c16_21780, Pp3c7_17220, Pp3c11_3740, Pp3c25_590, Pp3c16_5160, Pp3c6_4020, Pp3c21_7106, Pp3c27_7000,
Pp3c1_32390, Pp3c14_6470, Pp3c2_27550, Pp3c17_14080, Pp3c1_42400, Pp3c22_18310, Pp3c25_90, Pp3c19_19970, Pp3c11_6160, Pp3c14_19950, Pp3c13_8440, Pp3c2_25930, Pp3c10_7130, Pp3c25_12120, Pp3c11_10460, Pp3c19_12560, Pp3c9_6317, Pp3c25_14980, Pp3c22_3310, Pp3c20_16450, Pp3c6_11120, Pp3c14_15740, Pp3c14_19120, Pp3c21_1385, Pp3c25_1990,
Pp3c11_20720, Pp3c4_28170, Pp3c14_16850, Pp3c14_9588, Pp3c3_22580, Pp3c11_7980, Pp3c1_41986, Pp3c12_5010, Pp3c7_24000, Pp3c7_22590, Pp3c20_23490, Pp3c2_18420, Pp3c5_16830, Pp3c26_3830, Pp3c9_18360, Pp3c17_5840, Pp3c14_14330, Pp3c3_13470, Pp3c7_7390, Pp3c4_1170, Pp3c14_9500, Pp3c23_7130, Pp3c4_29330, Pp3c3_38100, Pp3c16_20170,
Pp3c17_1030, Pp3c1_24560, Pp3c8_7340, Pp3c11_25790, Pp3c11_1179, Pp3c17_5160, Pp3c9_5950, Pp3c19_7560, Pp3c22_6940, Pp3c15_17270, Pp3c18_20531, Pp3c3_36610, Pp3c8_19400, Pp3c15_25050, Pp3c7_13610, Pp3c3_8880, Pp3c11_1150, Pp3c16_18940, Pp3c9_15240, Pp3c7_2970, Pp3c4_5300, Pp3c2_14400, Pp3c21_6480, Pp3c11_9580, Pp3c2_2410,
Pp3c26_10790, Pp3c24_19510, Pp3c20_23240, Pp3c6_14900, Pp3c24_20601, Pp3c14_25709, Pp3c12_23460, Pp3c17_21080, Pp3c20_2540, Pp3c12_21830, Pp3c7_18020, Pp3s169_74, Pp3c16_11390, Pp3c12_17410, Pp3c10_6920, Pp3c4_27310, Pp3c9_22400, Pp3c8_13750, Pp3c3_11010, Pp3c9_19480, Pp3c13_4250, Pp3c11_3750, Pp3c20_1800, Pp3c5_12130, Pp3c3_9740,
Pp3c9_1890, Pp3c20_303, Pp3c13_4300, Pp3c2_26700, Pp3c1_20100, Pp3c21_10950, Pp3c8_1670, Pp3c17_20120, Pp3c11_3620, Pp3c5_26930, Pp3c1_30150, Pp3c10_17510, Pp3c27_8220, Pp3c20_10830, Pp3c9_5760, Pp3c15_2870, Pp3c9_1090, Pp3s1034_40, Pp3c18_14260, Pp3c1_2460, Pp3c21_660, Pp3c2_12550, Pp3c1_22860, Pp3c24_89, Pp3c19_11100,
Pp3c10_20700, Pp3c6_15830, Pp3c20_10150, Pp3c1_33430, Pp3c2_21980, Pp3c13_2096, Pp3c27_6710, Pp3c11_5130, Pp3c2_17390, Pp3c4_7890, Pp3c6_10320, Pp3c12_14490, Pp3c13_17120, Pp3c3_19360, Pp3c16_19110, Pp3c3_15380, Pp3c16_860, Pp3c15_6750, Pp3c3_26340, Pp3c17_22430, Pp3c27_2630, Pp3c8_12340, Pp3c27_6600, Pp3c2_30820, Pp3c22_11040,
Pp3c18_21040, Pp3c4_19960, Pp3c9_12500, Pp3c7_400, Pp3c16_1500, Pp3c10_6900, Pp3c1_2450, Pp3s1034_30, Pp3c6_8850, Pp3c18_4460, Pp3c23_22050, Pp3c1_36300, Pp3c6_25080, Pp3c1_32540, Pp3c17_23180, Pp3c27_3570, Pp3c15_23530, Pp3c2_31020, Pp3c3_35720, Pp3c2_20500, Pp3c3_33270, Pp3c4_24430, Pp3c26_350, Pp3c1_22180, Pp3c7_551,
Pp3c12_10790, Pp3c2_14430, Pp3c8_3260, Pp3c3_37497, Pp3c6_1180, Pp3c6_28770, Pp3c22_11510, Pp3c17_14590, Pp3c3_2820, Pp3c1_10120, Pp3c14_23920, Pp3c19_4500, Pp3c18_8870, Pp3c18_2915, Pp3c18_6640, Pp3c6_18530, Pp3c24_5050, Pp3c14_20840, Pp3c24_6470, Pp3c14_18250, Pp3c7_6520, Pp3c17_23590, Pp3c13_13690, Pp3c11_14160, Pp3c12_9540,
Pp3c22_2750, Pp3c6_9900, Pp3c11_6170, Pp3c1_34880, Pp3c4_29410, Pp3c16_5720, Pp3c14_17403, Pp3c23_12020, Pp3c15_23158, Pp3c9_16690, Pp3c10_23600, Pp3c2_12740, Pp3c25_14930, Pp3c14_26462, Pp3c20_16530, Pp3c7_9360, Pp3c18_5520, Pp3c23_9870, Pp3c24_6130, Pp3c2_37310, Pp3c16_12950, Pp3c7_18750, Pp3c10_20350, Pp3c4_25050, Pp3c3_22820,
Pp3c6_9090, Pp3c3_19310, Pp3c15_24070, Pp3c23_15260, Pp3c21_6520, Pp3c13_15010, Pp3c12_25900, Pp3c19_9410, Pp3c19_9110, Pp3c10_12250, Pp3c15_25770, Pp3c14_9580, Pp3c2_25070, Pp3c6_3470, Pp3c20_7480, Pp3c14_15450, Pp3c22_16710, Pp3c22_20080, Pp3c4_5160, Pp3c26_11780, Pp3c23_9880, Pp3c4_22690, Pp3c20_19160, Pp3c15_21970, Pp3c1_32200,
Pp3c11_3130, Pp3c14_21330, Pp3c14_1240, Pp3c11_14920, Pp3c5_6220, Pp3c26_5450, Pp3c2_38110, Pp3c2_2380, Pp3c8_6680, Pp3c14_26200, Pp3c6_2600, Pp3c13_13090, Pp3c15_13040, Pp3c12_540, Pp3c6_28600, Pp3c24_12560, Pp3c3_21718, Pp3c14_21300, Pp3c20_20650, Pp3c6_25910, Pp3c5_14840, Pp3c5_28140, Pp3c13_19410, Pp3c21_19490, Pp3c17_4820,
Pp3c22_13790, Pp3c2_1680, Pp3c22_1050, Pp3c3_30930, Pp3c19_10180, Pp3s152_30, Pp3c11_26700, Pp3c24_6320, Sig2, Pp3c10_18860, Pp3c13_19740, Pp3c23_19750, Pp3c22_10630, Pp3c8_12344, Pp3c23_11080, Pp3c11_14300, Pp3c9_8130, Pp3c2_22310, Pp3c2_18570, Pp3c13_21730, Pp3c6_7350, Pp3c9_4201, Pp3c2_25450, Pp3c23_7140, Pp3c11_10680,
Pp3c1_20810, Pp3c3_14907, Pp3c5_4990, Pp3c9_3840, Pp3c12_4660, Pp3c25_6480, Pp3c1_21300, Pp3c23_11380, Pp3c5_11069, Pp3c16_2890, Pp3c2_19570, Pp3c23_14750, Pp3c23_5270, Pp3c25_13880, Pp3c14_17300, Pp3c4_27760, Pp3c21_5260, Pp3c12_25040, Pp3c24_12720, Pp3c16_12190, Pp3c14_1480, Pp3c4_14360, Pp3c3_29470, Pp3c26_1180, Pp3c16_16110,
Pp3c8_7770, Pp3c1_16010, Pp3c1_32440, Pp3c15_21000, Pp3c1_3240, Pp3c20_17010, Pp3c4_17150, Pp3c4_12680, Pp3c4_20771, Pp3c3_14900, Pp3c11_3169, Pp3c15_5890, Pp3c23_8800, Pp3c3_5170, Pp3c21_12020, Pp3c23_16870, Pp3c16_3270, Pp3c1_15011, Pp3c13_4730, Pp3c8_5360, Pp3c21_18160, Pp3c1_41520, Pp3c16_188, Pp3c16_7450, Pp3c15_21560,
Pp3c13_11458, Pp3c12_6500, Pp3c11_3140, Pp3c19_9150, Pp3c4_8119, Pp3c6_17560, Pp3c2_14950, Pp3c4_13850, Pp3c18_20530, Pp3c7_14020, Pp3c1_20800, Pp3c1_14631, Pp3c14_20850, Pp3c7_21940, Pp3c18_14280, Pp3c15_7960, Pp3c2_1810, Pp3c12_16120, Pp3c14_22470, Pp3c13_24440, Pp3c13_16550, Pp3c3_10180, Pp3c11_5370, Pp3c13_19460, Pp3c10_2940,
Pp3c17_19540, Pp3c22_17580, Pp3c15_18820, Pp3c10_14070, Pp3c19_20789, Pp3c7_8560, Pp3c23_18560, Pp3c22_20050, Pp3c13_6849, Pp3c13_2130, Pp3c26_3340, Pp3c12_10030, Pp3c4_32079, Pp3c17_23570, Pp3c26_4220, Pp3c3_15370, Pp3c3_17370, Pp3c14_5500, Pp3c13_8530, Pp3c22_12670, Pp3c11_2830, Pp3c27_2640, Pp3c10_4690, Pp3c11_23870, Pp3c16_17510,
Pp3c6_15520, Pp3c7_26740, Pp3c14_9430, Pp3c20_13520, Pp3c10_23660, Pp3c15_17590, Pp3c20_18280, Pp3c7_11530, Pp3c21_17580, Pp3c3_5260, Pp3c12_25160, Pp3c8_18880, Pp3c9_21140, Pp3c11_10320, Pp3c16_24050, Pp3c12_18880, Pp3c8_6580, Pp3c21_14790, Pp3c16_5240, Pp3c11_24730, Pp3c16_16590, Pp3c6_3480, Pp3c17_1960, Pp3c14_19650, Pp3c19_21510,
Pp3c26_3180, Pp3c2_6440, Pp3c6_26190, Pp3c5_26410, Pp3c14_3700, Pp3c25_5880, Pp3c17_21630, Pp3c1_25100, Pp3c1_9700, Pp3c11_8260, Pp3c20_1230, Pp3c20_14730, Pp3c15_19020, Pp3c14_9590, Pp3c3_860, Pp3c20_22800, Pp3c13_7440, Pp3c11_2500, Pp3c23_9860, Pp3c25_5040, Pp3c24_11660, Pp3c21_8990, Pp3c15_1210, Pp3c4_3530, Pp3c24_12680,
Pp3c12_9890, Pp3c16_1440, Pp3c13_20970, Pp3c16_16490, Pp3c23_9770, Pp3c14_10090, Pp3c1_10500, Pp3c15_4380, Pp3c11_21120, Pp3c2_32420, Pp3c15_20380, Pp3c1_38750, Pp3c11_11570, Pp3c2_22950, Pp3c19_7890, Pp3c20_88, Pp3c8_5520, Pp3c4_13980, Pp3c11_12900, Pp3c17_22939, Pp3c18_4220, Pp3c20_10330, Pp3c6_3580, Pp3c20_17850, Pp3c6_23420,
Pp3c3_8000, Pp3c20_14280, Pp3c13_20820, Pp3c9_17550, Pp3c9_7970, Pp3c21_18320, Pp3c2_7590, Pp3c16_6680, Pp3c10_22719, Pp3c17_13270, Pp3c7_16750, Pp3c19_5500, Pp3c8_2850, Pp3c17_4970, Pp3c3_5210, Pp3c9_4450, Pp3c4_29860, Pp3c16_1260, Pp3c11_10582, Pp3c11_26170, Pp3c7_15024, Pp3c24_15320, Pp3c14_14310, Pp3c2_13860, Pp3c10_16403,
Pp3c10_7850, Pp3c14_18770, Pp3c27_1800, Pp3c27_3390, Pp3c1_19859, Pp3c17_23740, Pp3c15_24170, Pp3c3_5150, Pp3c10_21510, Pp3c16_4161, Pp3c7_9160, Pp3c23_21780, Pp3c24_14440, Pp3c16_13480, Pp3c21_19080, Pp3c2_4290, Pp3c13_8200, Pp3c27_290, Pp3c26_13840, Pp3c10_20682, Pp3c17_13282, Pp3c8_12400, Pp3c2_8360, Pp3c22_1210, Pp3c21_1200,
Pp3c17_13130, Pp3c20_10270, Pp3c18_21850, Pp3c19_9970, Pp3c16_9979, Pp3c4_30520, Pp3c12_15129, Pp3c26_7960, Pp3c26_4731, Pp3c20_760, Pp3c5_21170, Pp3c21_7100, Pp3c24_1420, Pp3c2_19940, Pp3c15_17670, Pp3c8_3920, Pp3c8_1220, Pp3c16_19320, Pp3c19_4760, Pp3c17_21600, Pp3c19_6909, Pp3c14_20150, Pp3c16_22650, Pp3c12_9550, Pp3c1_32210,
Pp3c19_16860, Pp3c10_1890, Pp3c6_6020, Pp3c1_25430, Pp3c21_7720, Pp3c14_26250, Pp3c5_15750, Pp3c1_28200, Pp3c20_22450, Pp3c9_22160, Pp3c16_17780, Pp3c3_14030, Pp3c12_12860, Pp3c2_20180, Pp3c3_7440, Pp3c3_25940, Pp3c23_15390, Pp3c14_5240, Pp3c21_12080, Pp3c11_3040, Pp3c16_5970, Pp3c7_23980, Pp3c27_2280, Pp3c3_21530, Pp3c20_20889,
Pp3c25_2610, Pp3c3_9730, Pp3c2_3470, Pp3c12_15250, Pp3c17_5570, Pp3c3_18750, Pp3c9_4460, Pp3c15_23940, Pp3c2_2400, Pp3c7_20950, Pp3c13_4510, Pp3c27_2310, Pp3c18_19240, Pp3c21_2240, Pp3c3_33010, Pp3c21_8970, Pp3c21_10640, Pp3c7_23680, Pp3c21_16640, Pp3c15_12980, Pp3c16_2800, Pp3c15_3820, Pp3c1_5010, Pp3c15_16440, Pp3c22_5280,
Pp3c15_25660, Pp3c5_1910, Pp3c3_20410, Pp3c1_10100, Pp3c10_2430, Pp3c5_6300, Pp3c25_12660, Pp3c8_11120, Pp3c16_8950, Pp3c5_4110, Pp3c17_12610, Pp3c22_3230, Pp3c4_12360, Pp3c14_9639, Pp3c14_14300, Pp3c2_9870, Pp3c3_1620, Pp3c16_7800, Pp3c11_7220, Pp3c25_4920, Pp3c18_12510, Pp3c9_16849, Pp3c11_3110, Pp3c24_9090, Pp3c19_250,
Pp3c15_21563, Pp3c25_1840, Pp3c22_17670, Pp3c1_35860, Pp3c10_16400, Pp3c3_23160, Pp3c10_10290, Pp3c20_18310, Pp3c8_18470, Pp3c23_9811, Pp3c7_22320, Pp3c22_9370, Pp3c8_21910, Pp3c23_7144, Pp3c13_21340, Pp3c9_17010, Pp3c2_33860, Pp3c23_490, Pp3c4_2130, Pp3c23_8330, Pp3c1_22185, Pp3c15_18970, Pp3c4_17890, Pp3c27_4830, Pp3c6_13460,
Pp3c1_32060, Pp3c2_15480, Pp3c21_19360, Pp3c11_25140, Pp3c2_24860, Pp3c27_2480, Pp3c5_23480, Pp3c5_12440, Pp3c26_10620, Pp3c9_19470, Pp3c16_940, Pp3c1_16170, Pp3c22_14960, Pp3c15_13380, Pp3c1_9850, Pp3c14_18960, Pp3c1_7460, Pp3c15_9230, Pp3c1_6360, Pp3c19_9950, Pp3c10_5300, Pp3c14_22530, Pp3c19_20484, Pp3c26_7180, Pp3c19_19130,
Pp3c15_360, Pp3c2_27130, Pp3c3_21687, Pp3c15_24180, Pp3c12_17300, Pp3c27_2650, Pp3c20_7870, Pp3c10_10600, Pp3c1_30080, Pp3c9_16700, Pp3c16_3150, Pp3c3_18970, Pp3c11_15680, Pp3c22_3200, Pp3c6_25510, Pp3c18_8800, Pp3c17_20680, Pp3c2_28280, Pp3c24_9380, Pp3c11_12140, Pp3c22_7690, Pp3c19_19140, Pp3c10_17490, Pp3c9_16860, Pp3c20_2620,
Pp3c22_21730, Pp3c17_5410, Pp3c5_1570, Pp3c1_25940, Pp3c2_28870, Pp3c14_11980, Pp3c2_21553, Pp3c3_20420, Pp3c11_21500, Pp3c3_2060, Pp3c10_10040, Pp3c19_2760, Pp3c8_14310, Pp3c2_32510, Pp3c9_3650, Pp3c16_2350, Pp3c11_25160, Pp3c26_5200, Pp3c17_22960, Pp3c1_8300, Pp3c3_20850, Pp3c24_16120, Pp3c17_19080, Pp3c1_40050, Pp3c5_26340,
Pp3c8_24280, Pp3c19_10440, Pp3c14_26460, Pp3c10_9353, Pp3c2_7400, Pp3c11_18810, Pp3c22_16960, Pp3c27_7720, Pp3c10_16031, Pp3c11_12150, Pp3c16_16150, Pp3c4_31450, Pp3c21_6410, Pp3c26_10970, Pp3c5_11060, Pp3c4_7880, Pp3c12_6700, Pp3c3_5940, Pp3c2_4420, Pp3c12_7010, Pp3c4_17220, Pp3c3_22750, Pp3c14_4830, Pp3c16_18610, Pp3c7_8630,
Pp3c15_18060, Pp3s1176_20, Pp3c2_24120, Pp3c24_13900, Pp3c4_7910, Pp3c14_19260, Pp3c4_19810, Pp3c6_16630, Pp3c1_40350, Pp3c16_9554, Pp3c21_6510, Pp3c21_10530, Pp3c25_14820, Pp3c14_14700, Pp3c7_6600, Pp3s42_300, Pp3c3_760, Pp3c16_5140, Pp3c10_22840, Pp3c5_3300, Pp3c13_1470, Pp3c25_15269, Pp3c12_15060, Pp3c12_17420, Pp3c14_11250,
Pp3c5_20390, Pp3c2_18510, Pp3c2_21660, Pp3c6_24570, Pp3c21_16590, Pp3c26_6700, Pp3c3_26480, Pp3c14_23460, Pp3c8_12390, Pp3c11_20430, Pp3c3_10560, Pp3c13_14720, Pp3c16_25110, Pp3c3_13220, Pp3c19_22330, Pp3c3_16290, Pp3c5_13360, Pp3c22_19820, Pp3c15_15530, Pp3c25_160

Regulon: Pp3c21_5710 targets
